# Pseudomonas chlororaphis PCM120

Carbohydrate-active enzymes of this genome, by CAZy family (locus or protein name [GenBank protein]).
Taxonomy ID: 587753
Lineage: cellular organisms; Bacteria; Pseudomonadati; Pseudomonadota; Gammaproteobacteria; Pseudomonadales; Pseudomonadaceae; Pseudomonas; group; Pseudomonas chlororaphis
Glycoside Hydrolases (GH) in 34 proteins; GlycosylTransferases (GT) in 53 proteins; Polysaccharide Lyases (PL) in 2 proteins; Carbohydrate Esterases (CE) in 4 proteins; Auxiliary Activitys (AA) in 2 proteins; Carbohydrate-Binding Modules (CBM) in 9 proteins

GH3
  IF690_07685 (BglX) [QQZ43409.1]
  IF690_10585 (NagZ) [QQZ44751.1]
GH13
  IF690_14225 [QQZ44626.1]
  IF690_14230 (TreS) [QQZ44627.1]
  IF690_14295 [QQZ44639.1]
  IF690_23720 (TreC) [QQZ40990.1]
GH17
  IF690_09320 [QQZ43724.1]
GH17+GT2
  IF690_06625 [QQZ43214.1]
GH18
  IF690_16435 [QQZ39643.1]
GH18+CBM12
  IF690_10960 [QQZ44026.1]
GH19
  IF690_07050 [QQZ43292.1]
GH23
  IF690_10520 [QQZ43952.1]
  IF690_06200 (MltF) [QQZ43130.1]
  IF690_20825 [QQZ40443.1]
GH23+CBM50+CBM50
  IF690_13700 [QQZ44527.1]
GH39
  IF690_25470 [QQZ41309.1]
GH50
  IF690_07315 [QQZ43342.1]
GH65
  IF690_15680 [QQZ44800.1]
GH68
  IF690_24100 [QQZ41061.1]
GH73
  IF690_08820 (FlgJ) [QQZ43626.1]
GH77
  IF690_14300 (MalQ) [QQZ44640.1]
GH102
  IF690_27755 [QQZ41740.1]
GH103
  IF690_26185 (MltB) [QQZ41442.1]
  IF690_26150 [QQZ41436.1]
GH186
  IF690_03050 [QQZ42532.1]
  IF690_06395 [QQZ43168.1]
GHnc
  IF690_18285 [QQZ39981.1]
  IF690_14825 [QQZ39345.1]
  IF690_09785 (MltG) [QQZ43811.1]
  IF690_26180 [QQZ41441.1]
GT2
  IF690_01935 (PgaC) [QQZ42323.1]
  IF690_23585 [QQZ40963.1]
  IF690_03365 [QQZ42594.1]
  IF690_14775 [QQZ39336.1]
  IF690_05980 [QQZ44727.1]
  IF690_20995 [QQZ40477.1]
  IF690_03055 (MdoH) [QQZ42533.1]
  IF690_15005 (ArnC) [QQZ39379.1]
  IF690_14770 [QQZ39335.1]
  IF690_20965 [QQZ40471.1]
  IF690_20990 [QQZ40476.1]
  IF690_25450 [QQZ44886.1]
  IF690_20950 [QQZ40468.1]
GT2+GT2
  IF690_08835 [QQZ43629.1]
  IF690_08875 [QQZ43636.1]
GT4
  IF690_03535 [QQZ42628.1]
  IF690_03505 [QQZ42622.1]
  IF690_25475 [QQZ41310.1]
  IF690_14785 [QQZ39338.1]
  IF690_03560 [QQZ42633.1]
  IF690_20980 [QQZ40474.1]
  IF690_05630 [QQZ43022.1]
  IF690_22965 [QQZ40845.1]
  IF690_20945 [QQZ40467.1]
  IF690_00830 (fragment) [QQZ42116.1]
  IF690_25480 [QQZ41311.1]
  IF690_00825 [QQZ42115.1]
  IF690_25465 [QQZ41308.1]
  IF690_00800 [QQZ42110.1]
  IF690_00820 [QQZ42114.1]
  IF690_00795 [QQZ42109.1]
GT5
  IF690_14310 (GlgA) [QQZ44642.1]
GT9
  IF690_03500 (WaaC) [QQZ42621.1]
  IF690_03495 (WaaF) [QQZ42620.1]
GT19
  IF690_06740 (LpxB) [QQZ44730.1]
GT28
  IF690_24350 (MurG) [QQZ41110.1]
GT30
  IF690_03620 (WaaA) [QQZ42644.1]
GT35
  IF690_02945 [QQZ42512.1]
GT51
  IF690_03210 [QQZ44710.1]
  IF690_28100 (MtgA) [QQZ41803.1]
  IF690_04325 (PbpC) [QQZ44716.1]
  IF690_25255 (MrcB) [QQZ41269.1]
GT73
  IF690_27165 [QQZ41623.1]
GT83
  IF690_14990 (ArnT) [QQZ39377.1]
GT104
  IF690_20710 (EarP) [QQZ44847.1]
GT119
  IF690_24355 (FtsW) [QQZ44875.1]
  IF690_26190 (RodA) [QQZ44893.1]
GT121
  IF690_03570 [QQZ42635.1]
  IF690_14780 [QQZ39337.1]
GTnc
  IF690_16565 [QQZ39668.1]
  IF690_03550 [QQZ42631.1]
  IF690_08895 (PseG) [QQZ43640.1]
PL5
  IF690_05950 [QQZ43083.1]
PL7
  IF690_27690 [QQZ41727.1]
CE4
  IF690_21315 (PuuE) [QQZ40536.1]
CE4+GH153
  IF690_01930 (PgaB) [QQZ42322.1]
CE9
  IF690_06230 (NagA) [QQZ43136.1]
CE11
  IF690_24320 [QQZ41104.1]
AA10
  IF690_10955 [QQZ44025.1]
  IF690_16440 [QQZ39644.1]
CBM48+GH13
  IF690_14235 (GlgB) [QQZ44628.1]
  IF690_14305 (TreZ) [QQZ44641.1]
  IF690_14285 (GlgX) [QQZ44637.1]
CBM50
  IF690_06825 [QQZ43250.1]
  IF690_01150 [QQZ42176.1]
  IF690_02575 (LysM) [QQZ42443.1]
  IF690_03755 [QQZ42670.1]